A KEGG organism pathway
Organism: Propioniciclava coleopterorum (Prokaryotes > Bacteria > Actinomycetota > Propioniciclava)
Genes are placed on KEGG's reference pathway by orthology. The organism may not use every step.
Only part of this genome's gene assignments is listed here.

Reactions
  Biotin => Biotinyl-5'-AMP. ATP + Biotin <=> Diphosphate + Biotinyl-5'-AMP (R01074, EC 6.3.4.15). Catalysed by BirA family transcriptional regulator, biotin operon repressor / biotin---[acetyl-CoA-carboxylase] ligase: G7070_02390.
  Biotinyl-5'-AMP => Holo-[carboxylase]. Biotinyl-5'-AMP + Apo-[carboxylase] <=> AMP + Holo-[carboxylase] (R05145, EC 6.3.4.15). Catalysed by BirA family transcriptional regulator, biotin operon repressor / biotin---[acetyl-CoA-carboxylase] ligase: G7070_02390.

The pathway described above: Biotin metabolism - Propioniciclava coleopterorum
KEGG pathway prv00780
Class: Metabolism > Metabolism of cofactors and vitamins
